One subsystem of Psychrobacter_glaciei_A27_bc71_testmultiplegenomes (TheMEMOLab/SalmonMicrobialGenomeAtlas_SMGA), a genome-scale metabolic model of Psychrobacter glaciei: 5 reactions and 5 genes.
The model file names no subsystems; reactions are grouped by the subsystem or pathway that their identifiers have in BiGG, VMH, KEGG or MetaCyc, so a group may be only a fragment of its pathway.

reaction | equation | compartment | EC | gene rule | PMID
sn Glycero 3 phosphocholine glycerophosphohydrolase | H2O + Sn-Glycero-3-phosphocholine → H+ + Glycerol 3-phosphate + Choline | cytosol | 3.1.4.2, 3.1.4.46 | Psychrobacter_glaciei_A27_bc71__testmultiplegenomes.RAST.CDS.1415 or Psychrobacter_glaciei_A27_bc71__testmultiplegenomes.RAST.CDS.1198 | -
sn Glycerol 3 phosphate NAD plus 2 oxidoreductase | NAD+ + Glycerol 3-phosphate ⇌ H+ + NADH + Dihydroxyacetone phosphate | cytosol | 1.1.1.8, 1.1.1.94 | Psychrobacter_glaciei_A27_bc71__testmultiplegenomes.RAST.CDS.1966 or Psychrobacter_glaciei_A27_bc71__testmultiplegenomes.RAST.CDS.1965 | -
sn Glycerol 3 phosphate NADP plus 2 oxidoreductase | NADP+ + Glycerol 3-phosphate ⇌ H+ + NADPH + Dihydroxyacetone phosphate | cytosol | 1.1.1.94 | Psychrobacter_glaciei_A27_bc71__testmultiplegenomes.RAST.CDS.1966 or Psychrobacter_glaciei_A27_bc71__testmultiplegenomes.RAST.CDS.1965 | -
sn Glycerol 3 phosphate acceptor 2 oxidoreductase | H+ + FAD + Glycerol 3-phosphate ⇌ FADH2 + Dihydroxyacetone phosphate | cytosol | 1.1.5.3, 1.1.99.5 | Psychrobacter_glaciei_A27_bc71__testmultiplegenomes.RAST.CDS.176 | -
sn Glycero 3 phosphoethanolamine glycerophosphohydrolase | H2O + Sn-Glycero-3-phosphoethanolamine → H+ + Glycerol 3-phosphate + Ethanolamine | cytosol | 3.1.4.2, 3.1.4.46 | Psychrobacter_glaciei_A27_bc71__testmultiplegenomes.RAST.CDS.1415 or Psychrobacter_glaciei_A27_bc71__testmultiplegenomes.RAST.CDS.1198 | -

Genes: Psychrobacter_glaciei_A27_bc71__testmultiplegenomes.RAST.CDS.1966, Psychrobacter_glaciei_A27_bc71__testmultiplegenomes.RAST.CDS.1965, Psychrobacter_glaciei_A27_bc71__testmultiplegenomes.RAST.CDS.176, Psychrobacter_glaciei_A27_bc71__testmultiplegenomes.RAST.CDS.1415, Psychrobacter_glaciei_A27_bc71__testmultiplegenomes.RAST.CDS.1198

Subsystem: Glycerophospholipid metabolism